# Nicotinate and nicotinamide metabolism - Corynebacterium provencense
KEGG pathway cpre00760
Organism: Corynebacterium provencense (Prokaryotes > Bacteria > Actinomycetota > Corynebacterium)
The steps and any description are KEGG's general ones. This genome's genes are matched to them by orthology.
Class: Metabolism > Metabolism of cofactors and vitamins

NAD biosynthesis, aspartate => quinolinate => NAD (module M00115, partly present)
1) L-Aspartate => Iminoaspartate. Reaction R00481 or R07410 or R07407. No gene is listed for this step.
2) Iminoaspartate => Quinolinate. Quinolinate + 2 H2O + Orthophosphate <=> Iminoaspartate + Glycerone phosphate (R04292, EC 2.5.1.72). Catalysed by quinolinate synthase: nadA (Csp1_16260).
3) Quinolinate => Nicotinate D-ribonucleotide. Nicotinate D-ribonucleotide + Diphosphate + CO2 <=> Quinolinate + 5-Phospho-alpha-D-ribose 1-diphosphate (R03348, EC 2.4.2.19). Catalysed by nicotinate-nucleotide pyrophosphorylase (carboxylating): nadC (Csp1_16250).
4) Nicotinate D-ribonucleotide <=> Deamino-NAD+. ATP + Nicotinate D-ribonucleotide <=> Diphosphate + Deamino-NAD+ (R03005, EC 2.7.7.18). Catalysed by nicotinate-nucleotide adenylyltransferase: nadD (Csp1_18800).
5) Deamino-NAD+ => NAD+. ATP + Deamino-NAD+ + L-Glutamine + H2O <=> AMP + Diphosphate + NAD+ + L-Glutamate (R00257, EC 6.3.5.1). Catalysed by NAD+ synthase (glutamine-hydrolysing): nadE (Csp1_04100).

Further reactions
- Succinate semialdehyde => Succinate. Succinate semialdehyde + NAD+ + H2O <=> Succinate + NADH + H+ (R00713, EC 1.2.1.16). Catalysed by succinate-semialdehyde dehydrogenase / glutarate-semialdehyde dehydrogenase: gabD1_1 (Csp1_00810), gabD1_2 (Csp1_01910), gabD1_3 (Csp1_02730), gabD2 (Csp1_09450), sad_1 (Csp1_18220), gabD1_4 (Csp1_18670), gabD1_5 (Csp1_18950), sad_2 (Csp1_26220), gabD1_6 (Csp1_26300).
- Succinate semialdehyde => Succinate. Succinate semialdehyde + NADP+ + H2O <=> Succinate + NADPH + H+ (R00714, EC 1.2.1.16, 1.2.1.79). Catalysed by succinate-semialdehyde dehydrogenase / glutarate-semialdehyde dehydrogenase: gabD1_1, gabD1_2, gabD1_3, gabD2, sad_1, gabD1_4, gabD1_5, sad_2, gabD1_6.
- Nicotinate D-ribonucleotide <=> Nicotinate. Nicotinate D-ribonucleotide + Diphosphate + ADP + Orthophosphate <=> Nicotinate + 5-Phospho-alpha-D-ribose 1-diphosphate + ATP + H2O + H+ (R01724, EC 6.3.4.21). Catalysed by nicotinate phosphoribosyltransferase: pncB1 (Csp1_20160).
- Nicotinate D-ribonucleoside <=> Nicotinate. Nicotinate D-ribonucleoside + Orthophosphate <=> Nicotinate + alpha-D-Ribose 1-phosphate + H+ (R02295, EC 2.4.2.1). Catalysed by purine-nucleoside phosphorylase: punA (Csp1_07470).
- Nicotinamide => Nicotinate. Nicotinamide + H2O <=> Nicotinate + Ammonia (R01268, EC 3.5.1.19). Catalysed by nicotinamidase/pyrazinamidase: pncA (Csp1_09540).
- Nicotinamide D-ribonucleotide <=> NAD+. ATP + Nicotinamide D-ribonucleotide <=> Diphosphate + NAD+ (R00137, EC 2.7.7.18). Catalysed by nicotinate-nucleotide adenylyltransferase: nadD.
- NAD+ => NADP+. ATP + NAD+ <=> ADP + NADP+ (R00104, EC 2.7.1.23). Catalysed by NAD+ kinase: ppnK (Csp1_15120).
- NAD+ <=> NADP+. NADPH + NAD+ + H+ <=> NADP+ + NADH + H+ (R13176, EC 7.1.1.1). Catalysed by proton-translocating NAD(P)+ transhydrogenase subunit alpha: pntA (Csp1_10650); proton-translocating NAD(P)+ transhydrogenase subunit beta: pntB (Csp1_10660).
- Nicotinamide D-ribonucleotide => Nicotinate D-ribonucleotide. Nicotinamide D-ribonucleotide + H2O <=> Nicotinate D-ribonucleotide + Ammonia (R02322, EC 3.5.1.42). Catalysed by nicotinamide-nucleotide amidase: cinA (Csp1_12250).
- Nicotinamide-beta-riboside <=> Nicotinamide. Nicotinamide-beta-riboside + Orthophosphate <=> Nicotinamide + alpha-D-Ribose 1-phosphate (R02294, EC 2.4.2.1). Catalysed by purine-nucleoside phosphorylase: punA.
